# Rhodococcus sp. M8-35

Carbohydrate-active enzymes of this genome, by CAZy family (locus or protein name [GenBank protein]).
Taxonomy ID: 3058401
Lineage: cellular organisms; Bacteria; Bacillati; Actinomycetota; Actinomycetes; Mycobacteriales; Nocardiaceae; Rhodococcus; unclassified Rhodococcus (in: high G+C Gram-positive bacteria)
Glycoside Hydrolases (GH) in 44 proteins; GlycosylTransferases (GT) in 51 proteins; Carbohydrate Esterases (CE) in 6 proteins; Carbohydrate-Binding Modules (CBM) in 5 proteins

GH1 (1): QWU03_05340 [WVN82721.1]
GH3 (2): QWU03_19825 [WVN80230.1]; QWU03_13205 [WVN84168.1]
GH13 (5): QWU03_05475 (TreY) [WVN82747.1]; QWU03_00700 [WVN81899.1]; QWU03_04195 [WVN82525.1]; QWU03_24110 (TreS) [WVN84658.1]; QWU03_01140 [WVN81973.1]
GH15 (5): QWU03_06320 [WVN82898.1]; QWU03_06530 [WVN82936.1]; QWU03_12185 [WVN83976.1]; QWU03_21705 (OtsB) [WVN80572.1]; QWU03_16685 [WVN79655.1]
GH23 (3): QWU03_29265 [WVN84791.1]; QWU03_00415 [WVN79194.1]; QWU03_11055 [WVN83767.1]
GH26 (1): QWU03_03075 [WVN84425.1]
GH43 (1): QWU03_21130 [WVN80472.1]
GH57 (1): QWU03_06875 [WVN82997.1]
GH63 (1): QWU03_17675 [WVN79845.1]
GH65 (2): QWU03_01020 (OtsB) [WVN81952.1]; QWU03_20915 [WVN80432.1]
GH76 (1): QWU03_10955 [WVN83749.1]
GH77 (1): QWU03_28335 (MalQ) [WVN81800.1]
GH140 (1): QWU03_21810 [WVN84636.1]
GH178 (1): QWU03_23545 [WVN80916.1]
GH183 (4): QWU03_20700 [WVN80392.1]; QWU03_13135 [WVN84156.1]; QWU03_17870 [WVN79883.1]; QWU03_15635 [WVN79453.1]
GHnc (10): QWU03_27045 [WVN81555.1]; QWU03_27040 [WVN81554.1]; QWU03_25405 [WVN81252.1]; QWU03_25825 [WVN81329.1]; QWU03_26240 [WVN81411.1]; QWU03_26805 [WVN81512.1]; QWU03_24310 [WVN81059.1]; QWU03_20100 [WVN80277.1]; QWU03_25410 [WVN81253.1]; QWU03_11765 [WVN83901.1]
GT2 (15): QWU03_19590 [WVN84613.1]; QWU03_05775 [WVN82799.1]; QWU03_25625 [WVN81292.1]; QWU03_08850 (MftF) [WVN83360.1]; QWU03_04230 [WVN82532.1]; QWU03_11710 [WVN83891.1]; QWU03_19445 [WVN80168.1]; QWU03_25715 [WVN81309.1]; QWU03_24185 [WVN81034.1]; QWU03_19620 [WVN80198.1]; QWU03_03065 [WVN82326.1]; QWU03_19605 [WVN80195.1]; QWU03_19595 [WVN80193.1]; QWU03_07655 [WVN83139.1]; QWU03_25660 [WVN81298.1]
GT4 (14): QWU03_13250 [WVN84177.1]; QWU03_13920 [WVN84299.1]; QWU03_19405 [WVN80160.1]; QWU03_11635 (fragment) [WVN83876.1]; QWU03_06880 [WVN82998.1]; QWU03_25700 [WVN81306.1]; QWU03_09835 (MshA) [WVN83540.1]; QWU03_09455 [WVN83470.1]; QWU03_05855 [WVN82811.1]; QWU03_23535 [WVN80914.1]; QWU03_25640 [WVN81295.1]; QWU03_27000 (GlgA) [WVN81547.1]; QWU03_02835 [WVN82282.1]; QWU03_22795 [WVN80776.1]
GT20 (2): QWU03_05170 [WVN82691.1]; QWU03_22295 [WVN84640.1]
GT26+GT2 (1): QWU03_25655 [WVN81297.1]
GT28 (1): QWU03_05695 (MurG) [WVN82785.1]
GT35 (1): QWU03_00705 (GlgP) [WVN81900.1]
GT39 (1): QWU03_25325 [WVN84678.1]
GT51 (4): QWU03_17290 [WVN79768.1]; QWU03_21180 [WVN84626.1]; QWU03_17355 [WVN79781.1]; QWU03_12720 [WVN84076.1]
GT53 (2): QWU03_19515 [WVN80179.1]; QWU03_19520 [WVN80180.1]
GT81 (1): QWU03_26975 [WVN81542.1]
GT83 (1): QWU03_19610 [WVN80196.1]
GT85 (1): QWU03_19545 [WVN84612.1]
GT87 (2): QWU03_26825 [WVN81515.1]; QWU03_15650 [WVN79456.1]
GT89 (1): QWU03_19460 (ZomB) [WVN84609.1]
GT119 (2): QWU03_05700 (FtsW) [WVN82786.1]; QWU03_18240 [WVN79950.1]
GTnc (1): QWU03_25735 [WVN81312.1]
CE1 (3): QWU03_19465 [WVN80171.1]; QWU03_24005 [WVN81001.1]; QWU03_19470 [WVN80172.1]
CE4 (1): QWU03_20160 [WVN80289.1]
CE14 (2): QWU03_26855 (MshB) [WVN81520.1]; QWU03_26255 (McA) [WVN81414.1]
CBM48+GH13 (4): QWU03_06935 (GlgX) [WVN83009.1]; QWU03_00695 (GlgB) [WVN81898.1]; QWU03_05470 (GlgX) [WVN82746.1]; QWU03_05565 (TreZ) [WVN82765.1]
CBM50 (1): QWU03_11100 [WVN83776.1]